# Protein biosynthesis > translation initiation > Pre-Initiation Complex (PIC) module > eIF1 PIC assembly factor activity > assembly factor (eIF1A)

Organism: Lolium perenne
Source: MapMan bin assignment (PLAZA 5.0)

Genes assigned to this bin (1):
- V3.Lp_chr7_0.1G8486

Identifier: 17.4.1.1.2
Parent bin: Protein biosynthesis > translation initiation > Pre-Initiation Complex (PIC) module > eIF1 PIC assembly factor activity
